# Multi-process regulation > circadian clock system > transcriptional CCA1 coregulator (CSU4)

Organism: Aquilegia oxysepala
Source: MapMan bin assignment (PLAZA 5.0)

Genes assigned to this bin (1):
- Aqoxy5G03402

Identifier: 27.1.2
Parent bin: Multi-process regulation > circadian clock system
